# AGE-RAGE signaling pathway in diabetic complications - Petaurus breviceps papuanus (sugar glider)
KEGG pathway pbrv04933
Organism: Petaurus breviceps papuanus (sugar glider) (Eukaryotes > Animals > Mammals > other Metatheria)
Derived from the reference map by orthology, which does not show that the pathway is active here.
Class: Human Diseases > Endocrine and metabolic disease

Interactions and regulation (reference wiring, genes placed by orthology):
- Key: -> activation, -| inhibition, => induced expression, =| repressed expression, --- binding, -+- dissociation, ..> indirect effect, -/- lost interaction, ... state change.
- AGT -> AGTR1
- AGTR1 -> TGFB2/TGFB3; TGFB1 (indirect effect)
- TGFB1 -> TGFBR2
- TGFB2/TGFB3 -> TGFBR2
- TGFBR1 phosphorylates SMAD2/SMAD3
- SMAD2/SMAD3 -> SMAD4
- Calcium cation -> PRKCA group (PRKCA, PRKCB, PRKCD, PRKCE, PRKCZ)
- PRKCA group -> MAPK3/MAPK1; MAPK14 group (MAPK14, MAPK13, MAPK11, MAPK12); MAPK8/MAPK9/MAPK10 (phosphorylation, indirect effect)
- PRKCA group -> NOX1/CYBB/NOX4 (indirect effect)
- MAPK14 group -> RELA/NFKB1 (indirect effect)
- MAPK14 group -> SMAD2/SMAD3 (phosphorylation, indirect effect)
- RELA/NFKB1 => AGER; VEGFB/VEGFC/VEGFD; SERPINE1; SELE; VCAM1; ICAM1; MMP2; IL1A/IL1B; IL6; 138164129 [IL8]; TNF; F3; EDN1; THBD
- MAPK3/MAPK1 -> RELA/NFKB1 (indirect effect)
- MAPK3/MAPK1 -> SMAD2/SMAD3 (phosphorylation, indirect effect)
- MAPK8/MAPK9/MAPK10 -> RELA/NFKB1 (indirect effect)
- [Protein]-N(epsilon)-(carboxymethyl)lysine/[Protein]-N(epsilon)-(carboxyethyl)lysine/[Protein]-pyrraline -> AGER
- AGER -> NOX1/CYBB/NOX4; DIAPH1
- AGER -> PLCD4 group (PLCD4, PLCD3, PLCD1, PLCB4, PLCB1, PLCB3, PLCB2, PLCG1, PLCG2, PLCE1, 138164108 [PLCB]); PIK3CB group (PIK3CB, PIK3CD, PIK3CA, PIK3R2, PIK3R1, 138165020 [PIK3R1_2_3], 138165383 [PIK3R1_2_3]) (indirect effect)
- AGER -> JAK2 (phosphorylation)
- PLCD4 group -> Diacylglycerol; D-myo-Inositol 1,4,5-trisphosphate
- Diacylglycerol -> PRKCA group
- DIAPH1 -> RAC1/CDC42 (indirect effect)
- RAC1/CDC42 -> MAPK8/MAPK9/MAPK10; MAPK14 group (indirect effect)
- PIK3CB group -> AKT3/AKT2/AKT1; CASP3/138167367 [CASP3] (indirect effect)
- AKT3/AKT2/AKT1 -> RELA/NFKB1 (indirect effect)
- JAK2 -> STAT3; STAT1/STAT3; 138145963 [STAT5A]/138145964 [STAT5B] (phosphorylation)
- STAT3 => PIM1; NFATC1
- PIM1 -> NFATC1 (indirect effect)
- 138145963 [STAT5A]/138145964 [STAT5B] => CCND1
- STAT1/STAT3 => COL1A1/COL1A2
- NRAS -> MAPK3/MAPK1; MAPK14 group (indirect effect)
- N-Acylsphingosine -> MAPK8/MAPK9/MAPK10; MAPK14 group (indirect effect)
- MAPK14 group -> FOXO1; BAX (indirect effect)
- MAPK14 group -| BCL2 (indirect effect)
- BAX -> CASP3/138167367 [CASP3] (indirect effect)
- BCL2 -> CASP3/138167367 [CASP3] (indirect effect)
- MAPK8/MAPK9/MAPK10 -> FOXO1; BAX (indirect effect)
- MAPK8/MAPK9/MAPK10 -| BCL2 (indirect effect)
- NOS3 -> MAPK14 group; MAPK8/MAPK9/MAPK10 (indirect effect)
- AGER -> PRKCB (indirect effect)
- PRKCB -> MAPK8/MAPK9/MAPK10 (indirect effect)
- MAPK8/MAPK9/MAPK10 -> EGR1 (indirect effect)

Genes:
- PIK3CB (138142833): phosphatidylinositol-4,5-bisphosphate 3-kinase catalytic subunit alpha/beta/delta [K00922; EC 2.7.1.153]
- PIK3CD (138154225): phosphatidylinositol-4,5-bisphosphate 3-kinase catalytic subunit alpha/beta/delta [K00922; EC 2.7.1.153]
- PIK3CA (138174464): phosphatidylinositol-4,5-bisphosphate 3-kinase catalytic subunit alpha/beta/delta [K00922; EC 2.7.1.153]
- PLCG1 (138142530): phosphatidylinositol phospholipase C, gamma-1 [K01116; EC 3.1.4.11]
- MMP2 (138157037): matrix metalloproteinase-2 (gelatinase A) [K01398; EC 3.4.24.24]
- CDK4 (138155249): (RefSeq) cyclin-dependent kinase 4 isoform X1 [K02089; EC 2.7.11.22]
- BAX (138173347): apoptosis regulator BAX [K02159]
- BCL2 (138170732): apoptosis regulator Bcl-2 [K02161]
- CASP3 (138167346): caspase 3 [K02187; EC 3.4.22.56]
- 138167367: caspase 3 [K02187; EC 3.4.22.56]
- NFKB1 (138165627): nuclear factor NF-kappa-B p105 subunit [K02580]
- PIK3R2 (138143450): phosphoinositide-3-kinase regulatory subunit alpha/beta/delta [K02649]
- 138165020: phosphoinositide-3-kinase regulatory subunit alpha/beta/delta [K02649]
- 138165383: phosphoinositide-3-kinase regulatory subunit alpha/beta/delta [K02649]
- PIK3R1 (138167502): phosphoinositide-3-kinase regulatory subunit alpha/beta/delta [K02649]
- PRKCA (138152611): (RefSeq) protein kinase C alpha type isoform X1 [K02677; EC 2.7.11.13]
- TNF (138150294): tumor necrosis factor superfamily, member 2 [K03156]
- F3 (138142327): coagulation factor III (tissue factor) [K03901]
- THBD (138151931): thrombomodulin [K03907]
- SERPINE1 (138142212): plasminogen activator inhibitor 1 [K03982]
- AGTR1 (138174404): angiotensin II receptor type 1 [K04166]
- MAPK3 (138142603): (RefSeq) mitogen-activated protein kinase 3 isoform X1 [K04371; EC 2.7.11.24]
- MAPK1 (138171419): (RefSeq) mitogen-activated protein kinase 1 [K04371; EC 2.7.11.24]
- IL1A (138160793): interleukin 1 alpha [K04383]
- TGFBR2 (138161713): (RefSeq) TGF-beta receptor type-2 [K04388; EC 2.7.11.30]
- RAC1 (138158739): Ras-related C3 botulinum toxin substrate 1 [K04392]
- CDC42 (138154061): cell division control protein 42 [K04393]
- MAPK8 (138145585): (RefSeq) mitogen-activated protein kinase 8 isoform X1 [K04440; EC 2.7.11.24]
- MAPK9 (138153422): (RefSeq) mitogen-activated protein kinase 9 isoform X1 [K04440; EC 2.7.11.24]
- MAPK10 (138165197): (RefSeq) mitogen-activated protein kinase 10 isoform X1 [K04440; EC 2.7.11.24]
- MAPK14 (138150120): (RefSeq) mitogen-activated protein kinase 14 isoform X1 [K04441; EC 2.7.11.24]
- MAPK13 (138150124): (RefSeq) mitogen-activated protein kinase 13 isoform X1 [K04441; EC 2.7.11.24]
- MAPK11 (138173051): (RefSeq) mitogen-activated protein kinase 11 [K04441; EC 2.7.11.24]
- MAPK12 (138173052): (RefSeq) mitogen-activated protein kinase 12 isoform X1 [K04441; EC 2.7.11.24]
- NFATC1 (138166523): nuclear factor of activated T-cells, cytoplasmic 1 [K04446]
- JAK2 (138163233): (RefSeq) tyrosine-protein kinase JAK2 isoform X1 [K04447; EC 2.7.10.2]
- AKT3 (138143237): (RefSeq) RAC-gamma serine\/threonine-protein kinase [K04456; EC 2.7.11.1]
- AKT2 (138154252): (RefSeq) RAC-beta serine\/threonine-protein kinase [K04456; EC 2.7.11.1]
- AKT1 (138173755): (RefSeq) RAC-alpha serine\/threonine-protein kinase isoform X1 [K04456; EC 2.7.11.1]
- SMAD2 (138174390): mothers against decapentaplegic homolog 2 [K04500]
- SMAD4 (138173929): mothers against decapentaplegic homolog 4 [K04501]
- CCND1 (138144947): G1/S-specific cyclin-D1 [K04503]
- IL1B (138160790): interleukin 1 beta [K04519]
- TGFBR1 (138175346): (RefSeq) TGF-beta receptor type-1 isoform X1 [K04674; EC 2.7.11.30]
- STAT3 (138145962): signal transducer and activator of transcription 3 [K04692]
- PIM1 (138150146): (RefSeq) serine\/threonine-protein kinase pim-1 [K04702; EC 2.7.11.1]
- RELA (138144857): transcription factor p65 [K04735]
- IL6 (138161797): interleukin 6 [K05405]
- VEGFC (138167677): vascular endothelial growth factor C/D [K05449]
- VEGFD (138171224): vascular endothelial growth factor C/D [K05449]
- FN1 (138151655): fibronectin 1 [K05717]
- DIAPH1 (138176591): diaphanous 1 [K05740]
- PLCD4 (138151629): phosphatidylinositol phospholipase C, delta [K05857; EC 3.1.4.11]
- PLCD3 (138152753): phosphatidylinositol phospholipase C, delta [K05857; EC 3.1.4.11]
- PLCD1 (138158274): phosphatidylinositol phospholipase C, delta [K05857; EC 3.1.4.11]
- PLCB4 (138144117): phosphatidylinositol phospholipase C, beta [K05858; EC 3.1.4.11]
- PLCB1 (138144134): phosphatidylinositol phospholipase C, beta [K05858; EC 3.1.4.11]
- PLCB3 (138144804): phosphatidylinositol phospholipase C, beta [K05858; EC 3.1.4.11]
- 138164108: phosphatidylinositol phospholipase C, beta [K05858; EC 3.1.4.11]
- PLCB2 (138175384): phosphatidylinositol phospholipase C, beta [K05858; EC 3.1.4.11]
- PLCG2 (138149213): phosphatidylinositol phospholipase C, gamma-2 [K05859; EC 3.1.4.11]
- PLCE1 (138169629): phosphatidylinositol phospholipase C, epsilon [K05860; EC 3.1.4.11]
- PRKCD (138166991): (RefSeq) protein kinase C delta type [K06068; EC 2.7.11.13]
- COL1A1 (138143181): collagen type I alpha [K06236]
- COL1A2 (138166036): collagen type I alpha [K06236]
- COL4A2 (138165774): collagen type IV alpha [K06237]
- COL4A1 (138165775): collagen type IV alpha [K06237]
- COL4A5 (138170965): collagen type IV alpha [K06237]
- COL4A4 (138174349): collagen type IV alpha [K06237]
- COL4A3 (138174351): collagen type IV alpha [K06237]
- ICAM1 (138157489): intercellular adhesion molecule 1 [K06490]
- SELE (138166256): selectin, endothelial cell [K06494]
- VCAM1 (138162945): vascular cell adhesion molecule 1 [K06527]
- CDKN1B (138171949): cyclin-dependent kinase inhibitor 1B [K06624]
- FOXO1 (138143406): forkhead box protein O1 [K07201]
- NRAS (138162824): GTPase NRas [K07828]
- NOX1 (138143891): NADPH oxidase 1 [K08008]
- EGR1 (138174121): early growth response protein 1 [K09203]
- AGT (138143655): angiotensinogen [K09821]
- 138164129: interleukin 8 [K10030]
- STAT1 (138147613): signal transducer and activator of transcription 1 [K11220]
- 138145963: signal transducer and activator of transcription 5A [K11223]
- 138145964: signal transducer and activator of transcription 5B [K11224]
- NOS3 (138157925): nitric-oxide synthase, endothelial [K13242; EC 1.14.13.39]
- TGFB1 (138153908): transforming growth factor beta-1 [K13375]
- TGFB2 (138144641): transforming growth factor beta-2 [K13376]
- TGFB3 (138164261): transforming growth factor beta-3 [K13377]
- EDN1 (138171719): endothelin-1 [K16366]
- VEGFB (138144798): vascular endothelial growth factor B [K16858]
- PRKCE (138148800): (RefSeq) protein kinase C epsilon type [K18050; EC 2.7.11.13]
- PRKCZ (138154194): (RefSeq) protein kinase C zeta type isoform X1 [K18952; EC 2.7.11.13]
- PRKCB (138175800): (RefSeq) protein kinase C beta type isoform X1 [K19662; EC 2.7.11.13]
- COL3A1 (138143329): collagen type III alpha [K19720]
- AGER (138150017): receptor for advanced glycosylation end products [K19722]
- CYBB (138142396): NADPH oxidase 2 [K21421; EC 1.-.-.-]
- NOX4 (138148356): NADPH oxidase 4 [K21423; EC 1.6.3.-]
- SMAD3 (138169096): mothers against decapentaplegic homolog 3 [K23605]
